MapMan bin: Nucleotide metabolism > purines > GMP biosynthesis > AMP deaminase activities
Species: Spirodela polyrhiza
Database: MapMan bin assignment (MapMan store resource 545)
Identifier: 6.1.2.1
Parent bin: Nucleotide metabolism > purines > GMP biosynthesis
Child terms with annotated genes: Nucleotide metabolism > purines > GMP biosynthesis > AMP deaminase activities > membrane-associated AMP deaminase (FAC1) (2); Nucleotide metabolism > purines > GMP biosynthesis > AMP deaminase activities > N6-methylated-AMP deaminase (MAPDA/ADAL) (1)

Nucleotide metabolism > purines > GMP biosynthesis > AMP deaminase activities > membrane-associated AMP deaminase (FAC1) (2):
spipo23g0036700 spipo29g0017500

Nucleotide metabolism > purines > GMP biosynthesis > AMP deaminase activities > N6-methylated-AMP deaminase (MAPDA/ADAL) (1):
spipo1g0121000
